Organism: Brassica rapa
Source: MapMan bin assignment (PLAZA 5.0)

Genes assigned to this bin (2):
- BraA06t26378Z
- BraA09t36337Z

MapMan bin: Protein biosynthesis > organelle machinery > mitochondrial ribosome > large ribosomal subunit proteome > component mtRPL24
Identifier: 17.7.1.1.23
Parent bin: Protein biosynthesis > organelle machinery > mitochondrial ribosome > large ribosomal subunit proteome
